Organism: Castanea mollissima
Source: PlantRegMap (part 2 of 2)

Genes with the motif in their promoter, continued:
g4855, maker-scaffold00598-augustus-gene-0.47, g24979, g44979, g74514, g4328, augustus_masked-scaffold00406-abinit-gene-0.3, g33098, maker-scaffold00081-snap-gene-1.38, snap_masked-scaffold02010-abinit-gene-0.12, g42173, g8810, maker-scaffold06160-augustus-gene-0.16, augustus_masked-scaffold00283-abinit-gene-0.7, maker-scaffold06773-snap-gene-0.14, g41745, maker-scaffold00197-augustus-gene-0.25, g1936, maker-scaffold00198-snap-gene-0.52, g59114, g4633, g39106, g48609, augustus_masked-scaffold20703-abinit-gene-0.0, g71393,
g14056, g4063, g28674, g45641, g68033, g947, maker-scaffold16452-augustus-gene-0.3, maker-scaffold14145-snap-gene-0.8, maker-scaffold04495-augustus-gene-0.11, g28089, maker-scaffold10104-augustus-gene-0.8, g40080, maker-scaffold04794-snap-gene-0.16, g10765, augustus_masked-scaffold00443-abinit-gene-1.0, g24229, g2026, augustus_masked-scaffold37809-abinit-gene-0.0, g1661, g38115, g30405, g54570, g7106, augustus_masked-scaffold08398-abinit-gene-0.2, augustus_masked-scaffold00795-abinit-gene-0.15,
g39093, g69968, maker-scaffold18317-snap-gene-0.5, g2080, maker-scaffold02443-augustus-gene-0.23, maker-scaffold12846-snap-gene-0.6, g49900, maker-scaffold00177-augustus-gene-0.29, g66072, g13582, g74203, g12172, maker-scaffold02260-snap-gene-0.29, g11546, g48374, g25526, g37973, g52055, augustus_masked-scaffold33861-abinit-gene-0.0, g14009, augustus_masked-scaffold13929-abinit-gene-0.0, g54034, maker-scaffold01844-augustus-gene-0.13, maker-scaffold04258-snap-gene-0.20, g54376,
g26431, g69525, g14173, maker-scaffold04773-augustus-gene-0.17, g55876, augustus_masked-scaffold01652-abinit-gene-0.2, g6505, g366, g17235, g41547, g57884, g20130, g66365, g64861, g55326, maker-scaffold04663-augustus-gene-0.13, g42520, g56127, snap_masked-scaffold17491-abinit-gene-0.4, g67625, augustus_masked-scaffold00744-abinit-gene-0.7, g34375, maker-scaffold06078-augustus-gene-0.11, g60546, g22281,
g7509, g42196, snap_masked-scaffold07269-abinit-gene-0.7, g940, g40454, snap_masked-scaffold00218-abinit-gene-1.20, g17179, maker-scaffold02679-augustus-gene-0.25, g37144, g47390, augustus_masked-scaffold08473-abinit-gene-0.0, maker-scaffold14354-augustus-gene-0.6, maker-scaffold03869-snap-gene-0.33, g10038, augustus_masked-scaffold04905-abinit-gene-0.3, snap_masked-scaffold01011-abinit-gene-0.32, maker-scaffold04344-augustus-gene-0.10, maker-scaffold01260-snap-gene-0.21, g17149, g42237, g68411, g30154, g53124, maker-scaffold00172-augustus-gene-0.41, maker-scaffold19848-snap-gene-0.7,
g32637, maker-scaffold01303-augustus-gene-0.30, maker-scaffold07693-augustus-gene-0.16, augustus_masked-scaffold00045-abinit-gene-1.6, g22327, g54946, g63401, g71427, g3468, g55213, g17959, g6504, maker-scaffold03669-augustus-gene-0.20, g31146, g24733, augustus_masked-scaffold00944-abinit-gene-0.1, g71242, augustus_masked-scaffold01874-abinit-gene-0.9, g15322, g61963, g19370, g45927, g2024, g49105, g61521,
g27667, maker-scaffold03280-augustus-gene-0.37, maker-scaffold13799-snap-gene-0.6, augustus_masked-scaffold02269-abinit-gene-0.1, g56354, augustus_masked-scaffold06178-abinit-gene-0.1, g38428, g35299, g48645, g74783, g45007, g34777, g62746, g32784, g55137, maker-scaffold17452-augustus-gene-0.4, g68498, g71619, augustus_masked-scaffold09467-abinit-gene-0.1, snap_masked-scaffold14302-abinit-gene-0.2, maker-scaffold23652-augustus-gene-0.4, g28903, maker-scaffold11374-augustus-gene-0.4, augustus_masked-scaffold05457-abinit-gene-0.5, maker-scaffold10569-snap-gene-0.8,
g31818, g21255, maker-scaffold00957-snap-gene-0.47, maker-scaffold01440-snap-gene-0.33, g73706, augustus_masked-scaffold14588-abinit-gene-0.2, g50048, g7273, g11817, g29049, maker-scaffold02659-augustus-gene-0.27, maker-scaffold09973-snap-gene-0.11, snap_masked-scaffold00764-abinit-gene-0.22, snap_masked-scaffold23271-abinit-gene-0.1, g56827, augustus_masked-scaffold11498-abinit-gene-0.2, maker-scaffold01926-snap-gene-0.32, g21884, g565, augustus_masked-scaffold07333-abinit-gene-0.3, maker-scaffold00186-augustus-gene-0.38, g5372, snap_masked-scaffold14408-abinit-gene-0.4, maker-scaffold00322-augustus-gene-1.14, maker-scaffold01898-snap-gene-0.36,
augustus_masked-scaffold03528-abinit-gene-0.3, g15683, g3029, augustus_masked-scaffold00539-abinit-gene-0.12, g36606, g59960, g52049, g6044, maker-scaffold07044-snap-gene-0.11, g5292, g50227, g37775, snap_masked-scaffold28773-abinit-gene-0.1, g50456, maker-scaffold02448-snap-gene-0.25, g67847, g72117, g73865, maker-scaffold01657-augustus-gene-0.22, maker-scaffold01404-augustus-gene-0.40, g16100, maker-scaffold06608-snap-gene-0.16, g52455, g25990, g7513,
augustus_masked-scaffold13422-abinit-gene-0.0, g16238, g8331, g65300, g16428, g28153, g61527, g35403, snap_masked-scaffold11418-abinit-gene-0.5, g25387, g17667, g67724, g35425, g61916, snap_masked-scaffold06697-abinit-gene-0.8, snap_masked-scaffold02937-abinit-gene-0.16, maker-scaffold12471-augustus-gene-0.11, g22000, snap_masked-scaffold16383-abinit-gene-0.3, maker-scaffold07903-snap-gene-0.13, g71155, maker-scaffold06870-augustus-gene-0.15, maker-scaffold30263-augustus-gene-0.3, g34150, g65040,
augustus_masked-scaffold11136-abinit-gene-0.0, g16529, g36975, g63217, g37098, g59129, g11921, g73862, g69919, g22084, g57767, maker-scaffold10735-augustus-gene-0.8, g47305, maker-scaffold09017-augustus-gene-0.6, g7894, maker-scaffold16461-augustus-gene-0.3, snap_masked-scaffold08706-abinit-gene-0.2, g52312, maker-scaffold18731-snap-gene-0.7, g53552, g45234, g7032, g23816, g13343, maker-scaffold01349-snap-gene-0.41,
g32006, g63846, g37138, augustus_masked-scaffold05238-abinit-gene-0.3, g19400, g35, g12287, g76134, g56250, g71974, g47682, g53056, g11959, maker-scaffold02533-snap-gene-0.35, g46065, g4310, g31759, g20090, g17598, maker-scaffold16865-snap-gene-0.7, g44965, g21888, g19621, g2203, augustus_masked-scaffold14522-abinit-gene-0.1,
g38998, g43239, g65961, g1201, augustus_masked-scaffold07128-abinit-gene-0.2, g80180, g1205, g65282, maker-scaffold10413-snap-gene-0.6, g22777, g72852, maker-scaffold17361-snap-gene-0.6, g66188, maker-scaffold05856-augustus-gene-0.16, g32410, augustus_masked-scaffold21458-abinit-gene-0.0, maker-scaffold38666-snap-gene-0.5, g49047, g9406, maker-scaffold09442-augustus-gene-0.7, g67301, augustus_masked-scaffold17682-abinit-gene-0.1, g48976, augustus_masked-scaffold08311-abinit-gene-0.1, augustus_masked-scaffold00870-abinit-gene-0.4,
g58702, g59001, maker-scaffold02803-snap-gene-0.23, maker-scaffold04853-augustus-gene-0.10, maker-scaffold00084-snap-gene-0.31, g21685, snap_masked-scaffold07275-abinit-gene-0.3, g48346, g19185, maker-scaffold04793-augustus-gene-0.3, g15556, g11775, g62349, g17336, snap_masked-scaffold10665-abinit-gene-0.8, snap_masked-scaffold20303-abinit-gene-0.3, g13687, g32851, g49266, g12069, augustus_masked-scaffold25335-abinit-gene-0.0, g71436, augustus_masked-scaffold01167-abinit-gene-0.2, g78068, g12474,
g49823, maker-scaffold07904-snap-gene-0.11, g70390, g2530, g23965, g19820, g36335, maker-scaffold08067-augustus-gene-0.9, g1732, maker-scaffold00067-augustus-gene-1.38, maker-scaffold00907-snap-gene-0.45, g48130, augustus_masked-scaffold09416-abinit-gene-0.1, maker-scaffold13255-snap-gene-0.10, g30395, g48391, g71437, g51578, maker-scaffold01280-snap-gene-0.29, maker-scaffold00513-augustus-gene-0.28, g2138, g5808, g17260, maker-scaffold30966-snap-gene-0.3, g78501,
maker-scaffold01292-snap-gene-0.31, g4613, g46793, maker-scaffold03034-snap-gene-0.19, maker-scaffold14908-snap-gene-0.6, augustus_masked-scaffold04804-abinit-gene-0.3, g56535, g42350, g33524, g10910, augustus_masked-scaffold01894-abinit-gene-0.2, maker-scaffold04762-snap-gene-0.21, g64686, g37148, g38363, g66614, g51365, g63943, g51768, g41001, g46060, snap_masked-scaffold15946-abinit-gene-0.6, g50741, maker-scaffold00954-augustus-gene-0.28, g55499,
g15119, g41838, g61917, maker-scaffold22146-augustus-gene-0.6, g7706, g1471, g4341, g16293, augustus_masked-scaffold06648-abinit-gene-0.3, g11975, g62103, g34880, g33575, g48904, g47194, augustus_masked-scaffold12410-abinit-gene-0.0, g11303, g8173, g29155, g76775, g72176, g73577, maker-scaffold00549-augustus-gene-0.31, maker-scaffold00895-augustus-gene-0.33, augustus_masked-scaffold40939-abinit-gene-0.0,
maker-scaffold13124-snap-gene-0.8, g47090, g39997, g23860, maker-scaffold20107-augustus-gene-0.2, augustus_masked-scaffold01707-abinit-gene-0.4, maker-scaffold00711-augustus-gene-0.27, g50284, g65272, g44170, g64034, augustus_masked-scaffold06194-abinit-gene-0.5, g59307, g11584, g26018, g5415, g3569, g61267, g72232, g29924, g48249, snap_masked-scaffold30393-abinit-gene-0.1, snap_masked-scaffold08045-abinit-gene-0.3, g50079, snap_masked-scaffold14817-abinit-gene-0.6,
g77342, maker-scaffold05070-augustus-gene-0.14, augustus_masked-scaffold20563-abinit-gene-0.0, g11069, g41283, g50972, g28269, g4811, augustus_masked-scaffold01161-abinit-gene-0.4, maker-scaffold03355-snap-gene-0.22, g61081, g66038, g46067, maker-scaffold11023-augustus-gene-0.8, g28667, g33303, snap_masked-scaffold02707-abinit-gene-0.9, g74251, augustus_masked-scaffold10123-abinit-gene-0.0, g43746, g75472, g53633, g32014, g41941, g69651,
g30215, g17230, g7971, snap_masked-scaffold12555-abinit-gene-0.2, augustus_masked-scaffold12415-abinit-gene-0.0, g27697, g26395, g56491, g58795, snap_masked-scaffold21223-abinit-gene-0.3, g68015, g22357, augustus_masked-scaffold06517-abinit-gene-0.0, g73375, augustus_masked-scaffold25588-abinit-gene-0.1, augustus_masked-scaffold02423-abinit-gene-0.3, maker-scaffold03277-augustus-gene-0.21, g3530, maker-scaffold01058-snap-gene-0.40, g14903, snap_masked-scaffold01735-abinit-gene-0.23, g71633, g44383, g50056, g65800,
g50500, g40261, g31189, g31794, augustus_masked-scaffold00167-abinit-gene-0.1, g2650, g38562, g8170, g74484, g7427, maker-scaffold26837-augustus-gene-0.1, g23315, g21771, g77113, maker-scaffold00041-snap-gene-0.46, g41060, g52354, g28949, g60326, g14776, g66788, maker-scaffold06803-augustus-gene-0.9, maker-scaffold00231-snap-gene-0.49, g17548, maker-scaffold03769-snap-gene-0.19,
g19167, g1271, g47566, g47627, maker-scaffold02773-snap-gene-0.33, g15427, maker-scaffold00709-augustus-gene-0.38, g52279, g56326, g59922, g16403, g66968, g76541, g17867, g55462, maker-scaffold14569-snap-gene-0.5, g49815, g42135, g47429, g74186, g66366, maker-scaffold22684-snap-gene-0.6, g68712, g37097, maker-scaffold00027-snap-gene-1.30,
g55884, g29844, maker-scaffold00409-snap-gene-0.48, g72476, g16780, g77930, g62613, g31120, g60145, g58613, augustus_masked-scaffold10252-abinit-gene-0.0, maker-scaffold04965-augustus-gene-0.21, g3035, g51931, g55255, augustus_masked-scaffold23821-abinit-gene-0.1, g72996, g15207, maker-scaffold29873-snap-gene-0.2, g38800, g25487, g56770, g54458, g7541, g52588,
g3920, maker-scaffold01427-snap-gene-0.31, g15132, g56060, snap_masked-scaffold33791-abinit-gene-0.1, augustus_masked-scaffold04111-abinit-gene-0.3, g5802, g30094, g52969, g60595, g48768, maker-scaffold11861-snap-gene-0.6, g45345, g72020, maker-scaffold10777-augustus-gene-0.7, g40464, g26745, g31775, g38558, g47388, g74920, g3973, maker-scaffold01307-augustus-gene-0.33, maker-scaffold00446-augustus-gene-0.31, g75345,
maker-scaffold02002-augustus-gene-0.36, g29025, maker-scaffold11500-snap-gene-0.7, maker-scaffold01891-augustus-gene-0.25, g52774, g27832, g28457, g58947, g42312, g78590, g35968, augustus_masked-scaffold18968-abinit-gene-0.0, g68738, g74545, g3705, g13909, g24026, g36117, g13887, g69117, g35431, g39759, g6050, augustus_masked-scaffold07276-abinit-gene-0.0, g35239,
g23732, g74320, snap_masked-scaffold07532-abinit-gene-0.4, g55129, g70380, g55211, maker-scaffold02845-snap-gene-0.32, g22772, g39216, g77746, g60878, maker-scaffold06384-snap-gene-0.19, maker-scaffold00951-augustus-gene-0.34, g50642, g1656, snap_masked-scaffold14670-abinit-gene-0.1, g40206, g71257, g78937, maker-scaffold01311-snap-gene-0.30, augustus_masked-scaffold18224-abinit-gene-0.1, g55406, g58562, snap_masked-scaffold06883-abinit-gene-0.5, augustus_masked-scaffold07932-abinit-gene-0.0,
g41646, g54789, g26202, snap_masked-scaffold12563-abinit-gene-0.5, g31154, g28812, augustus_masked-scaffold01968-abinit-gene-0.1, g66492, g66611, g67086, g30509, g30879, g66010, g7570, g15017, maker-scaffold06673-augustus-gene-0.15, g41226, g30218, g64387, g26288, g45475, maker-scaffold13609-augustus-gene-0.7, g14762, augustus_masked-scaffold01342-abinit-gene-0.13, maker-scaffold12040-snap-gene-0.9,
maker-scaffold00038-snap-gene-1.31, g44310, g12022, g39515, g28198, g78282, g141, snap_masked-scaffold23501-abinit-gene-0.1, g77688, maker-scaffold11012-augustus-gene-0.4, g34401, g46623, g50736, g8528, g65663, g3076, maker-scaffold03289-augustus-gene-0.33, g2130, snap_masked-scaffold06648-abinit-gene-0.5, maker-scaffold07896-snap-gene-0.17, g68671, snap_masked-scaffold14891-abinit-gene-0.2, g46490, maker-scaffold10407-snap-gene-0.10, g57545,
g61017, augustus_masked-scaffold19696-abinit-gene-0.0, g62601, g39960, g2408, g12752, g44498, g66409, maker-scaffold05076-snap-gene-0.15, augustus_masked-scaffold09356-abinit-gene-0.1, g42414, g60010, maker-scaffold05842-snap-gene-0.13, g44022, g30155, maker-scaffold02644-augustus-gene-0.33, maker-scaffold03272-augustus-gene-0.20, g39374, snap_masked-scaffold00457-abinit-gene-1.5, g2912, maker-scaffold23660-augustus-gene-0.3, g7512, maker-scaffold15761-snap-gene-0.6, g4284, g64766,
g2472, maker-scaffold00345-augustus-gene-0.33, g40481, g2152, g23457, g6253, g54000, snap_masked-scaffold08033-abinit-gene-0.12, g19861, g67648, maker-scaffold02192-augustus-gene-0.28, snap_masked-scaffold05999-abinit-gene-0.10, g63053, g47301, g47538, g26760, augustus_masked-scaffold27377-abinit-gene-0.0, g14253, g13181, maker-scaffold06190-augustus-gene-0.13, g39659, g23861, augustus_masked-scaffold12729-abinit-gene-0.4, maker-scaffold16993-snap-gene-0.6, maker-scaffold01302-augustus-gene-0.35,
maker-scaffold03649-snap-gene-0.24, g30493, g1016, g21161, g55766, g52453, augustus_masked-scaffold02889-abinit-gene-0.3, g15467, g57883, g49750, snap_masked-scaffold06523-abinit-gene-0.6, maker-scaffold00805-augustus-gene-0.56, maker-scaffold00269-snap-gene-0.34, g756, augustus_masked-scaffold26894-abinit-gene-0.0, g70546, maker-scaffold04394-snap-gene-0.14, maker-scaffold00497-snap-gene-1.14, snap_masked-scaffold22605-abinit-gene-0.2, g53153, maker-scaffold02185-snap-gene-0.27, g42971, maker-scaffold02197-snap-gene-0.20, g43355, augustus_masked-scaffold00895-abinit-gene-0.8,
g39498, g5064, g34587, maker-scaffold02586-augustus-gene-0.25, maker-scaffold34918-snap-gene-0.2, g30373, maker-scaffold06500-snap-gene-0.15, g20757, maker-scaffold11644-snap-gene-0.8, g68837, g63975, g37849, maker-scaffold03946-augustus-gene-0.15, g38819, g7791, g32239, g48927, augustus_masked-scaffold12080-abinit-gene-0.0, g72721, maker-scaffold00889-snap-gene-0.31, g74539, g66134, g9401, g28763, maker-scaffold02281-snap-gene-0.22,
maker-scaffold07413-snap-gene-0.9, g7740, g18194, maker-scaffold13946-augustus-gene-0.8, maker-scaffold01369-snap-gene-0.29, g22217, augustus_masked-scaffold01974-abinit-gene-0.8, maker-scaffold00446-augustus-gene-0.32, g22118, g34978, snap_masked-scaffold01337-abinit-gene-0.14, g39450, maker-scaffold32500-snap-gene-0.3, maker-scaffold01251-augustus-gene-0.39, g38338, g76736, g4109, augustus_masked-scaffold09168-abinit-gene-0.1, g64121, snap_masked-scaffold04126-abinit-gene-0.11, g7227, g8928, g14311, maker-scaffold07962-snap-gene-0.14, augustus_masked-scaffold02964-abinit-gene-0.3,
augustus_masked-scaffold27706-abinit-gene-0.0, maker-scaffold02957-snap-gene-0.21, maker-scaffold08143-snap-gene-0.16, augustus_masked-scaffold30119-abinit-gene-0.0, snap_masked-scaffold07854-abinit-gene-0.19, g33663, g53213, maker-scaffold01028-augustus-gene-0.50, g1086, g73090, g12938, g29798, g32015, g45147, g39888, g30766, maker-scaffold08472-augustus-gene-0.13, maker-scaffold04839-augustus-gene-0.14, g16436, maker-scaffold01627-snap-gene-0.42, g13570, g5103, g64985, g22, g35760,
g9929, g37238, g14982, g13185, maker-scaffold00446-snap-gene-0.34, g48827, g37339, g5281, maker-scaffold08240-augustus-gene-0.10, g77283, maker-scaffold03028-snap-gene-0.26, g2342, g54818, augustus_masked-scaffold36641-abinit-gene-0.0, g15937, g54510, maker-scaffold06108-augustus-gene-0.11, g20393, maker-scaffold00996-augustus-gene-0.45, maker-scaffold06995-augustus-gene-0.15, g71244, g3554, g13697, augustus_masked-scaffold05639-abinit-gene-0.2, maker-scaffold07898-augustus-gene-0.6,
maker-scaffold03524-augustus-gene-0.22, g26937, g49334, maker-scaffold06098-augustus-gene-0.9, g47292, maker-scaffold04388-snap-gene-0.19, g1921, g25042, g38327, g17008, augustus_masked-scaffold00777-abinit-gene-0.3, maker-scaffold12540-snap-gene-0.11, g887, augustus_masked-scaffold02731-abinit-gene-0.2, g16832, g28617, g16677, snap_masked-scaffold00530-abinit-gene-1.5, g5666, maker-scaffold03835-augustus-gene-0.8, augustus_masked-scaffold30895-abinit-gene-0.1, g76, g668, g2913, g14405,
g44799, g50852, g54313, g51824, g2406, g11248, g46300, g48755, g65731, maker-scaffold13874-augustus-gene-0.2, g16051, maker-scaffold01094-augustus-gene-0.34, maker-scaffold10103-augustus-gene-0.9, g70438, g5872, snap_masked-scaffold04205-abinit-gene-0.9, g52866, augustus_masked-scaffold22538-abinit-gene-0.0, g25210, augustus_masked-scaffold15319-abinit-gene-0.0, g37604, snap_masked-scaffold27325-abinit-gene-0.1, snap_masked-scaffold23215-abinit-gene-0.2, g17807, g23105,
g45474, snap_masked-scaffold01554-abinit-gene-0.72, g14174, g3995, maker-scaffold00085-augustus-gene-1.40, snap_masked-scaffold04270-abinit-gene-0.14, g51332, g10150, augustus_masked-scaffold00825-abinit-gene-0.2, snap_masked-scaffold35112-abinit-gene-0.1, augustus_masked-scaffold14110-abinit-gene-0.0, augustus_masked-scaffold04227-abinit-gene-0.0, maker-scaffold25740-snap-gene-0.2, g63925, maker-scaffold03661-snap-gene-0.25, g39080, maker-scaffold01173-augustus-gene-0.24, augustus_masked-scaffold07304-abinit-gene-0.3, g41700, g57482, g41208, g41173, snap_masked-scaffold09001-abinit-gene-0.6, g31685

Regulon: maker-scaffold00805-augustus-gene-0.56 targets
